IMP biosynthesis via de novo pathway in Halopseudomonas xinjiangensis

Class: Purine metabolism. Proteins placed by automatic annotation (unreviewed entries).

Sub-pathway: IMP from 5-formamido-1-(5-phospho-D-ribosyl)imidazole-4-carboxamide
Step 1 of 1: IMP cyclohydrolase (EC 3.5.4.10); phosphoribosylaminoimidazolecarboxamide formyltransferase (EC 2.1.2.3). Genes: purH (SAMN05216421_0400, A0A1H1M7C1)
  IMP + H2O = 5-formamido-1-(5-phospho-D-ribosyl)imidazole-4-carboxamide [RHEA:18445]
  (6R)-10-formyltetrahydrofolate + 5-amino-1-(5-phospho-beta-D-ribosyl)imidazole-4-carboxamide = 5-formamido-1-(5-phospho-D-ribosyl)imidazole-4-carboxamide + (6S)-5,6,7,8-tetrahydrofolate [RHEA:22192]

Sub-pathway: N(1)-(5-phospho-D-ribosyl)glycinamide from 5-phospho-alpha-D-ribose 1-diphosphate
Step 1 of 2: amidophosphoribosyltransferase (EC 2.4.2.14). Genes: purF (SAMN05216421_0993, A0A1H1PUY6)
  5-phospho-beta-D-ribosylamine + L-glutamate + diphosphate = 5-phospho-alpha-D-ribose 1-diphosphate + L-glutamine + H2O [RHEA:14905]
Step 2 of 2: phosphoribosylamine--glycine ligase (EC 6.3.4.13). Genes: purD (SAMN05216421_0399, A0A1H1M7Q5)
  5-phospho-beta-D-ribosylamine + glycine + ATP = N(1)-(5-phospho-beta-D-ribosyl)glycinamide + ADP + phosphate + H(+) [RHEA:17453]

Sub-pathway: N(2)-formyl-N(1)-(5-phospho-D-ribosyl)glycinamide from N(1)-(5-phospho-D-ribosyl)glycinamide (10-formyl THF route)
Step 1 of 1: phosphoribosylglycinamide formyltransferase 1 (EC 2.1.2.2). Genes: purN (SAMN05216421_2081, A0A1H1UN51)
  N(1)-(5-phospho-beta-D-ribosyl)glycinamide + (6R)-10-formyltetrahydrofolate = N(2)-formyl-N(1)-(5-phospho-beta-D-ribosyl)glycinamide + (6S)-5,6,7,8-tetrahydrofolate + H(+) [RHEA:15053]

Sub-pathway: N(2)-formyl-N(1)-(5-phospho-D-ribosyl)glycinamide from N(1)-(5-phospho-D-ribosyl)glycinamide (formate route)
Step 1 of 1: phosphoribosylglycinamide formyltransferase 2 (EC 6.3.1.21). Genes: purT (SAMN05216421_2302, A0A1H1VH58)
  N(1)-(5-phospho-beta-D-ribosyl)glycinamide + formate + ATP = N(2)-formyl-N(1)-(5-phospho-beta-D-ribosyl)glycinamide + ADP + phosphate + H(+) [RHEA:24829]

Sub-pathway: 5-amino-1-(5-phospho-D-ribosyl)imidazole from N(2)-formyl-N(1)-(5-phospho-D-ribosyl)glycinamide
Step 1 of 2: phosphoribosylformylglycinamidine synthase (EC 6.3.5.3). Genes: purL (SAMN05216421_2327, A0A1H1VJS2)
  N(2)-formyl-N(1)-(5-phospho-beta-D-ribosyl)glycinamide + L-glutamine + ATP + H2O = 2-formamido-N(1)-(5-O-phospho-beta-D-ribosyl)acetamidine + L-glutamate + ADP + phosphate + H(+) [RHEA:17129]
Step 2 of 2: phosphoribosylformylglycinamidine cyclo-ligase (EC 6.3.3.1). Genes: purM (SAMN05216421_2080, A0A1H1UL24)
  2-formamido-N(1)-(5-O-phospho-beta-D-ribosyl)acetamidine + ATP = 5-amino-1-(5-phospho-beta-D-ribosyl)imidazole + ADP + phosphate + H(+) [RHEA:23032]

Sub-pathway: 5-amino-1-(5-phospho-D-ribosyl)imidazole-4-carboxylate from 5-amino-1-(5-phospho-D-ribosyl)imidazole (N5-CAIR route)
Step 1 of 2: 5-(carboxyamino)imidazole ribonucleotide synthase (EC 6.3.4.18). Genes: purK (SAMN05216421_2933, A0A1H1XRA9)
  5-amino-1-(5-phospho-beta-D-ribosyl)imidazole + hydrogencarbonate + ATP = 5-carboxyamino-1-(5-phospho-D-ribosyl)imidazole + ADP + phosphate + 2 H(+) [RHEA:19317]
Step 2 of 2: 5-(carboxyamino)imidazole ribonucleotide mutase (EC 5.4.99.18). Genes: purE (SAMN05216421_2932, A0A1H1XQL7)
  5-carboxyamino-1-(5-phospho-D-ribosyl)imidazole + H(+) = 5-amino-1-(5-phospho-D-ribosyl)imidazole-4-carboxylate [RHEA:13193]

Sub-pathway: 5-amino-1-(5-phospho-D-ribosyl)imidazole-4-carboxamide from 5-amino-1-(5-phospho-D-ribosyl)imidazole-4-carboxylate
Step 1 of 2: phosphoribosylaminoimidazolesuccinocarboxamide synthase (EC 6.3.2.6). Genes: purC (SAMN05216421_2029, A0A1H1UDU0)
  5-amino-1-(5-phospho-D-ribosyl)imidazole-4-carboxylate + L-aspartate + ATP = (2S)-2-[5-amino-1-(5-phospho-beta-D-ribosyl)imidazole-4-carboxamido]succinate + ADP + phosphate + 2 H(+) [RHEA:22628]
Step 2 of 2: adenylosuccinate lyase (EC 4.3.2.2). Genes: SAMN05216421_1222 (A0A1H1QV54)
  (2S)-2-[5-amino-1-(5-phospho-beta-D-ribosyl)imidazole-4-carboxamido]succinate = 5-amino-1-(5-phospho-beta-D-ribosyl)imidazole-4-carboxamide + fumarate [RHEA:23920]
  N(6)-(1,2-dicarboxyethyl)-AMP = fumarate + AMP [RHEA:16853]

Sub-pathway: formate from 10-formyl-5,6,7,8-tetrahydrofolate
Step 1 of 1: formyltetrahydrofolate deformylase (EC 3.5.1.10). Genes: purU (SAMN05216421_0606, A0A1H1N4P7)
  (6R)-10-formyltetrahydrofolate + H2O = (6S)-5,6,7,8-tetrahydrofolate + formate + H(+) [RHEA:19833]
